# Fatty acid degradation - Haloimpatiens lingqiaonensis
KEGG pathway hlq00071
Organism: Haloimpatiens lingqiaonensis (Prokaryotes > Bacteria > Clostridia > Haloimpatiens)
Projected from a reference pathway through KEGG orthologs, so not all of it need apply to this organism.
Only part of this genome's gene assignments is listed here.
Class: Metabolism > Lipid metabolism

[Reactions]
- Primary alcohol <=> Aldehyde. Primary alcohol + NAD+ <=> Aldehyde + NADH + H+ (R00623, EC 1.1.1.1). Catalysed by acetaldehyde dehydrogenase / alcohol dehydrogenase: adhE (ACHF1L_01615), adhE (ACHF1L_09360).
